Protein biosynthesis > ribosome biogenesis > small ribosomal subunit (SSU) > SSU proteome > component RPS11
Acer truncatum, MapMan bin assignment (PLAZA 5.0)

Identifier: 17.1.3.1.12
Parent bin: Protein biosynthesis > ribosome biogenesis > small ribosomal subunit (SSU) > SSU proteome

Genes assigned to this bin (1):
- Atru.chr7.269
